Lipopolysaccharide biosynthesis - Dysgonomonas sp. HDW5A
KEGG pathway dys00540
Organism: Dysgonomonas sp. HDW5A (Prokaryotes > Bacteria > Bacteroidota > Dysgonomonas)
The steps and any description are KEGG's general ones. This genome's genes are matched to them by orthology.
Class: Metabolism > Glycan biosynthesis and metabolism

## KDO2-lipid A biosynthesis, Raetz pathway, LpxL-LpxM type (module M00060, partly present)
1) UDP-N-acetyl-alpha-D-glucosamine => UDP-3-O-(3-hydroxytetradecanoyl)-N-acetylglucosamine. (3R)-3-Hydroxytetradecanoyl-[acyl-carrier protein] + UDP-N-acetyl-alpha-D-glucosamine <=> Acyl-carrier protein + UDP-3-O-(3-hydroxytetradecanoyl)-N-acetylglucosamine (R04567, EC 2.3.1.129). Catalysed by UDP-N-acetylglucosamine acyltransferase: lpxA (G7050_08965).
2) UDP-3-O-(3-hydroxytetradecanoyl)-N-acetylglucosamine => UDP-3-O-(3-hydroxytetradecanoyl)-D-glucosamine. UDP-3-O-(3-hydroxytetradecanoyl)-N-acetylglucosamine + H2O <=> UDP-3-O-(3-hydroxytetradecanoyl)-D-glucosamine + Acetate (R04587, EC 3.5.1.108). Catalysed by UDP-3-O-[3-hydroxymyristoyl] N-acetylglucosamine deacetylase / 3-hydroxyacyl-[acyl-carrier-protein] dehydratase: G7050_08970, G7050_14415.
3) UDP-3-O-(3-hydroxytetradecanoyl)-D-glucosamine => UDP-2,3-bis(3-hydroxytetradecanoyl)glucosamine. UDP-3-O-(3-hydroxytetradecanoyl)-D-glucosamine + (3R)-3-Hydroxytetradecanoyl-[acyl-carrier protein] <=> UDP-2,3-bis(3-hydroxytetradecanoyl)glucosamine + Acyl-carrier protein (R04550, EC 2.3.1.191). Catalysed by UDP-3-O-[3-hydroxymyristoyl] glucosamine N-acyltransferase: lpxD (G7050_08975).
4) UDP-2,3-bis(3-hydroxytetradecanoyl)glucosamine => Lipid X. UDP-2,3-bis(3-hydroxytetradecanoyl)glucosamine + H2O <=> UMP + Lipid X (R04549, EC 3.6.1.54). Catalysed by UDP-2,3-diacylglucosamine hydrolase: G7050_16445.
5) UDP-2,3-bis(3-hydroxytetradecanoyl)glucosamine + Lipid X => Lipid A disaccharide. UDP-2,3-bis(3-hydroxytetradecanoyl)glucosamine + Lipid X <=> UDP + Lipid A disaccharide (R04606, EC 2.4.1.182). Catalysed by lipid-A-disaccharide synthase: lpxB (G7050_03995).
6) Lipid A disaccharide => 2,3,2'3'-Tetrakis(3-hydroxytetradecanoyl)-D-glucosaminyl-1,6-beta-D-glucosamine 1,4'-bisphosphate. ATP + Lipid A disaccharide <=> ADP + 2,3,2'3'-Tetrakis(3-hydroxytetradecanoyl)-D-glucosaminyl-1,6-beta-D-glucosamine 1,4'-bisphosphate (R04657, EC 2.7.1.130). Catalysed by tetraacyldisaccharide 4'-kinase: lpxK (G7050_05565).
7) 2,3,2'3'-Tetrakis(3-hydroxytetradecanoyl)-D-glucosaminyl-1,6-beta-D-glucosamine 1,4'-bisphosphate => 3-Deoxy-D-manno-octulosonyl-lipid IV(A). 2,3,2'3'-Tetrakis(3-hydroxytetradecanoyl)-D-glucosaminyl-1,6-beta-D-glucosamine 1,4'-bisphosphate + CMP-3-deoxy-D-manno-octulosonate <=> 3-Deoxy-D-manno-octulosonyl-lipid IV(A) + CMP (R04658, EC 2.4.99.12). Catalysed by 3-deoxy-D-manno-octulosonic-acid transferase: G7050_04020.
8) 3-Deoxy-D-manno-octulosonyl-lipid IV(A) => KDO2-lipid IVA. 3-Deoxy-D-manno-octulosonyl-lipid IV(A) + CMP-3-deoxy-D-manno-octulosonate <=> KDO2-lipid IVA + CMP (R05074, EC 2.4.99.13). Catalysed by 3-deoxy-D-manno-octulosonic-acid transferase: G7050_04020.
9) KDO2-lipid IVA => Lauroyl-KDO2-lipid IV(A). Dodecanoyl-[acyl-carrier protein] + KDO2-lipid IVA <=> Lauroyl-KDO2-lipid IV(A) + Acyl-carrier protein (R05146, EC 2.3.1.241). Catalysed by Kdo2-lipid IVA lauroyltransferase/acyltransferase: G7050_16710.
10) Lauroyl-KDO2-lipid IV(A) => KDO2-lipid A. Reaction R05075. No gene is listed for this step.

## Further reactions
* D-Arabinose 5-phosphate => 3-Deoxy-D-manno-octulosonate 8-phosphate. 3-Deoxy-D-manno-octulosonate 8-phosphate + Orthophosphate <=> Phosphoenolpyruvate + D-Arabinose 5-phosphate + H2O (R03254, EC 2.5.1.55). Catalysed by 2-dehydro-3-deoxyphosphooctonate aldolase (KDO 8-P synthase): kdsA (G7050_16090).
* 3-Deoxy-D-manno-octulosonate 8-phosphate => 3-Deoxy-D-manno-octulosonate. 3-Deoxy-D-manno-octulosonate 8-phosphate + H2O <=> 3-Deoxy-D-manno-octulosonate + Orthophosphate (R03350, EC 3.1.3.45). Catalysed by 3-deoxy-D-manno-octulosonate 8-phosphate phosphatase (KDO 8-P phosphatase): G7050_15920.
* 3-Deoxy-D-manno-octulosonate => CMP-3-deoxy-D-manno-octulosonate. CTP + 3-Deoxy-D-manno-octulosonate <=> Diphosphate + CMP-3-deoxy-D-manno-octulosonate (R03351, EC 2.7.7.38). Catalysed by 3-deoxy-manno-octulosonate cytidylyltransferase (CMP-KDO synthetase): kdsB (G7050_16750).
* Octadecanoyl-[acyl-carrier protein] + H. pylori KDO2-lipid IVA <=> Stearoyl-KDO2-lipid IVA + Acyl-carrier protein (R12193, EC 2.3.1.-). Catalysed by Kdo2-lipid IVA lauroyltransferase/acyltransferase: G7050_16710.
* D-Arabinose 5-phosphate <=> D-Ribulose 5-phosphate (R01530, EC 5.3.1.13). Catalysed by arabinose-5-phosphate isomerase: G7050_07275.
* 3-Deoxy-D-manno-octulosonyl-lipid IV(A) + CMP-3-deoxy-D-manno-octulosonate <=> Di[3-deoxy-D-manno-octulosonyl]-lipid IV(A) + CMP (R06285, EC 2.4.99.13). Catalysed by 3-deoxy-D-manno-octulosonic-acid transferase: G7050_04020.

## Other genes on the map
* G7050_03000: sulfatase-like hydrolase/transferase [K19353; EC 2.7.8.-]
* G7050_09770: glycosyltransferase family 9 protein [K02849; EC 2.4.99.25]
